Pyridoxal 5'-phosphate salvage in Octadecabacter ascidiaceicola

Class: Cofactor metabolism. Proteins placed by automatic annotation (unreviewed entries).

Sub-pathway: pyridoxal 5'-phosphate from pyridoxine 5'-phosphate
Step 1 of 1: pyridoxal 5'-phosphate synthase (EC 1.4.3.5). Genes: pdxH (OCA8868_00394, A0A238JNP4)
  pyridoxine 5'-phosphate + O2 = pyridoxal 5'-phosphate + H2O2 [RHEA:15149]
  pyridoxamine 5'-phosphate + O2 + H2O = pyridoxal 5'-phosphate + H2O2 + NH4(+) [RHEA:15817]
